Pectin degradation in Anaerohalosphaera lusitana

Class: Glycan metabolism. Proteins placed by automatic annotation (unreviewed entries).

Sub-pathway: 2-dehydro-3-deoxy-D-gluconate from pectin
Step 4 of 5: 5-dehydro-4-deoxy-D-glucuronate isomerase (EC 5.3.1.17). Genes: kduI (STSP2_03195, A0A1U9NQH9)
  5-dehydro-4-deoxy-D-glucuronate = 3-deoxy-D-glycero-2,5-hexodiulosonate [RHEA:23896]
